O-Antigen nucleotide sugar biosynthesis - Bacillus spizizenii T30
KEGG pathway bit00541
Organism: Bacillus spizizenii T30 (Prokaryotes > Bacteria > Bacilli > Bacillus)
Projected from a reference pathway through KEGG orthologs, so not all of it need apply to this organism.
Class: Metabolism > Glycan biosynthesis and metabolism

The O-antigen is a repetitive glycan polymer with a repeat unit of two to six sugar residues, and comprises the outermost and immunogenic domain of the lipopolysaccharide (map00540). Most of the sugar residues are derived from nucleotide sugars and the genes for their biosynthesis seem to be well conserved among Gram-negative bacterial species. They include UDP-sugars synthesized from Glc-1P via UDP-Glc or from GlcNAc-1P via UDP-GlcNAc, GDP-sugars synthesized from Fru-6P via GDP-Man, and dTDP-sugars and CDP-sugars synthesized from Glc-1P via dTDP-Glc and CDP-Glc, respectively. CMP-sugars are also synthesized from UDP-GlcNAc. The O-antigen nucleotide sugar biosynthesis genes often form gene clusters with glycosyltransferase genes and other processing genes such as for translocation and polymerization.

## dTDP-L-Rha biosynthesis, Glc-1P => dTDP-L-Rha (module M00793, complete in this genome)
Step 1: D-Glucose 1-phosphate => dTDP-glucose. dTTP + D-Glucose 1-phosphate <=> Diphosphate + dTDP-glucose (R02328, EC 2.7.7.24). Catalysed by glucose-1-phosphate thymidylyltransferase: BIS30_08635.
Step 2: dTDP-glucose => dTDP-4-oxo-6-deoxy-D-glucose. dTDP-glucose <=> dTDP-4-oxo-6-deoxy-D-glucose + H2O (R06513, EC 4.2.1.46). Catalysed by dTDP-glucose 4,6-dehydratase: BIS30_08630.
Step 3: dTDP-4-oxo-6-deoxy-D-glucose <=> dTDP-4-dehydro-beta-L-rhamnose (R06514, EC 5.1.3.13). Catalysed by dTDP-4-dehydrorhamnose 3,5-epimerase: BIS30_08620.
Step 4: dTDP-4-dehydro-beta-L-rhamnose => dTDP-L-rhamnose. dTDP-L-rhamnose + NADP+ <=> dTDP-4-dehydro-beta-L-rhamnose + NADPH + H+ (R02777, EC 1.1.1.133). Catalysed by dTDP-4-dehydrorhamnose reductase: BIS30_08625.

## Further reactions
  UDP-glucose => UDP-glucuronate. UDP-glucose + H2O + 2 NAD+ <=> UDP-glucuronate + 2 NADH + 2 H+ (R00286, EC 1.1.1.22). Catalysed by UDPglucose 6-dehydrogenase: BIS30_04820, BIS30_07415, BIS30_07790.
  D-Glucose 1-phosphate <=> CDP-glucose. CTP + D-Glucose 1-phosphate <=> Diphosphate + CDP-glucose (R00956, EC 2.7.7.33). Catalysed by glucose-1-phosphate cytidylyltransferase: BIS30_14255.
  UDP-N-acetyl-alpha-D-glucosamine <=> UDP-N-acetyl-D-mannosamine (R00420, EC 5.1.3.14). Catalysed by UDP-N-acetylglucosamine 2-epimerase (non-hydrolysing): BIS30_07460.
  D-Glucose 1-phosphate <=> UDP-glucose. UTP + D-Glucose 1-phosphate <=> Diphosphate + UDP-glucose (R00289, EC 2.7.7.9). Catalysed by UTP--glucose-1-phosphate uridylyltransferase: BIS30_04815, BIS30_07480, BIS30_19950.
  N-Acetyl-alpha-D-glucosamine 1-phosphate => UDP-N-acetyl-alpha-D-glucosamine. UTP + N-Acetyl-alpha-D-glucosamine 1-phosphate <=> Diphosphate + UDP-N-acetyl-alpha-D-glucosamine (R00416, EC 2.7.7.23). Catalysed by bifunctional UDP-N-acetylglucosamine pyrophosphorylase / glucosamine-1-phosphate N-acetyltransferase: glmU (BIS30_10665).

## Compounds on the reference map, across all species
UDP-glucose; UDP-N-acetyl-alpha-D-glucosamine; UDP-alpha-D-galactose; D-Fructose 6-phosphate; GDP-mannose; D-Glucose 1-phosphate; CMP-N-acetylneuraminate; UDP-glucuronate; UDP-N-acetyl-D-galactosamine; N-Acetylneuraminate; D-Mannose 6-phosphate; GDP-L-fucose; CDP-glucose; UDP-D-galacturonate; D-Mannose 1-phosphate; N-Acetyl-D-mannosamine; dTDP-4-dehydro-beta-L-rhamnose; dTDP-glucose; UDP-N-acetyl-D-mannosamine; CDP-4-dehydro-6-deoxy-D-glucose; GDP-4-dehydro-6-deoxy-D-mannose; CDP-abequose; UDP-L-iduronate; GDP-6-deoxy-D-talose; GDP-6-deoxy-D-mannose; dTDP-6-deoxy-beta-L-talose; dTDP-L-rhamnose; CDP-3,6-dideoxy-D-glucose; CDP-3,6-dideoxy-D-mannose; UDP-alpha-D-galactofuranose; dTDP-4-amino-4,6-dideoxy-D-glucose; CDP-4-dehydro-3,6-dideoxy-D-glucose; dTDP-4-amino-4,6-dideoxy-D-galactose; N-Acetyl-alpha-D-glucosamine 1-phosphate; UDP-N-acetyl-2-amino-2-deoxy-D-glucuronate; UDP-2-acetamido-4-dehydro-2,6-dideoxyglucose; UDP-2-acetamido-4-amino-2,4,6-trideoxy-alpha-D-glucose; dTDP-4-acetamido-4,6-dideoxy-D-glucose; UDP-N-acetyl-D-mannosaminouronate; dTDP-D-fucose; dTDP-4-oxo-6-deoxy-D-glucose; dTDP-3-oxo-6-deoxy-D-glucose; dTDP-3-amino-3,6-dideoxy-D-glucose; UDP-N-acetyl-D-galactosaminuronic acid; CDP-4-dehydro-3,6-dideoxy-D-glucose epimer; CDP-ascarylose; UDP-2,3-diacetamido-2,3-dideoxy-alpha-D-glucuronate; UDP-2,3-diacetamido-2,3-dideoxy-alpha-D-mannuronate; UDP-2-acetamido-2,6-dideoxy-beta-L-arabino-hexos-4-ulose; dTDP-3-amino-3,6-dideoxy-alpha-D-galactopyranose; dTDP-3-dehydro-6-deoxy-alpha-D-galactopyranose; UDP-4-amino-4,6-dideoxy-N-acetyl-beta-L-altrosamine; UDP-2,4-bis(acetamido)-2,4,6-trideoxy-beta-L-altropyranose; 2,4-Bis(acetamido)-2,4,6-trideoxy-beta-L-altropyranose; Pseudaminic acid; CMP-pseudaminic acid; dTDP-3-acetamido-3,6-dideoxy-alpha-D-galactopyranose; UDP-2-acetamido-3-amino-2,3-dideoxy-alpha-D-glucuronate; UDP-2-acetamido-2-deoxy-alpha-D-ribo-hex-3-uluronate; dTDP-4-acetamido-4,6-dideoxy-alpha-D-galactose; GDP-4-dehydro-3,6-dideoxy-alpha-D-mannose; GDP-beta-L-colitose; GDP-4-amino-4,6-dideoxy-alpha-D-mannose; GDP-4-acetamido-4,6-dideoxy-alpha-D-mannose; dTDP-alpha-D-fucofuranose; UDP-2-acetamido-2,6-dideoxy-beta-L-talose; UDP-2-acetamido-2,6-dideoxy-beta-L-lyxo-4-hexulose; UDP-N-acetyl-beta-L-fucosamine; UDP-2-acetamido-2-deoxy-alpha-D-galacturonamide; UDP-2,3-dideoxy-2-acetamido-3-acetamidino-alpha-D-mannuronic acid; UDP-2-acetamido-4-(D-alanylamino)-2,4,6-trideoxy-alpha-D-glucopyranose; UDP-2-acetamido-4-(D-alanylamino)-2,4,6-trideoxy-alpha-D-mannopyranose; 2-Acetamido-4-(D-alanylamino)-2,4,6-trideoxy-D-mannopyranose; 5-N-Acetyl-7-N-(D-alanyl)-legionaminic acid; CMP-5-N-acetyl-7-N-(D-alanyl)-legionaminic acid; UDP-2,4-diacetamido-2,4,6-trideoxy-beta-L-idose; UDP-2,4-diacetamido-2,4,6-trideoxy-beta-L-gulose; 2,4-Diacetamido-2,4,6-trideoxy-beta-L-gulose; 5,7-Diacetamido-3,5,7,9-tetradeoxy-L-glycero-D-galacto-non-2-ulosonic acid; CMP-5,7-diacetamido-3,5,7,9-tetradeoxy-L-glycero-D-galacto-non-2-ulosonic acid; dTDP-3-acetamido-3,6-dideoxy-alpha-D-glucose; UDP-2-acetamido-2,6-dideoxy-beta-L-mannose; UDP-2-acetamido-2,6-dideoxy-beta-L-glucose; UDP-2-acetamido-2,6-dideoxy-alpha-D-galactose; UDP-2-acetamido-2,6-dideoxy-alpha-D-glucose; UDP-2,6-dideoxy-2-acetamidino-beta-L-galactose; UDP-4-amino-4,6-dideoxy-N-acetyl-beta-L-idosamine; GDP-N-formyl-alpha-D-perosamine; UDP-2-acetamido-4-amino-2,4,6-trideoxy-D-galactose; UDP-2-acetamido-2-deoxy-L-altruronic acid

## Modules complete in this genome
  dTDP-L-Rha biosynthesis, Glc-1P => dTDP-L-Rha (M00793)

## Related pathways
  Amino sugar and nucleotide sugar metabolism
